# Amino acid metabolism > degradation > branched-chain amino acid > isoleucine > 3-hydroxypropionate dehydrogenase

Organism: Triticum aestivum
Source: MapMan bin assignment (PLAZA 5.0)

Genes assigned to this bin (3):
- LOC123154424 (probable 3-hydroxyisobutyrate dehydrogenase, mitochondrial)
- LOC123159992 (probable 3-hydroxyisobutyrate dehydrogenase, mitochondrial)
- LOC123167292 (probable 3-hydroxyisobutyrate dehydrogenase, mitochondrial)

Identifier: 4.2.7.7.1
Parent bin: Amino acid metabolism > degradation > branched-chain amino acid > isoleucine
